Organism: Thiomonas delicata. Proteins placed by automatic annotation (unreviewed entries).

Sub-pathway: thiamine phosphate from 4-amino-2-methyl-5-diphosphomethylpyrimidine and 4-methyl-5-(2-phosphoethyl)-thiazole
Step 1 of 1: thiamine phosphate synthase (EC 2.5.1.3). Genes: thiE (THIARS_60691, A0A238D3U9)
  4-methyl-5-(2-phosphooxyethyl)-thiazole + 4-amino-2-methyl-5-(diphosphooxymethyl)pyrimidine + H(+) = thiamine phosphate + diphosphate [RHEA:22328]
  2-(2-carboxy-4-methylthiazol-5-yl)ethyl phosphate + 4-amino-2-methyl-5-(diphosphooxymethyl)pyrimidine + 2 H(+) = thiamine phosphate + CO2 + diphosphate [RHEA:47848]
  2-[(2R,5Z)-2-carboxy-4-methylthiazol-5(2H)-ylidene]ethyl phosphate + 4-amino-2-methyl-5-(diphosphooxymethyl)pyrimidine + 2 H(+) = thiamine phosphate + CO2 + diphosphate [RHEA:47844]

Sub-pathway: thiamine diphosphate from thiamine phosphate
Step 1 of 1: thiamine-phosphate kinase (EC 2.7.4.16). Genes: thiL (THIARS_50498, A0A238D233)
  thiamine phosphate + ATP = thiamine diphosphate + ADP [RHEA:15913]

Not placed at a step:
Member: phosphomethylpyrimidine synthase (EC 4.1.99.17). Genes: thiC (THIARS_60687, A0A238D473)
  5-amino-1-(5-phospho-beta-D-ribosyl)imidazole + S-adenosyl-L-methionine = 4-amino-2-methyl-5-(phosphooxymethyl)pyrimidine + CO + 5'-deoxyadenosine + formate + L-methionine + 3 H(+) [RHEA:24840]
Member: thiazole synthase (EC 2.8.1.10). Genes: thiG (THIARS_60690, A0A238D3V1)
  [ThiS sulfur-carrier protein]-C-terminal-Gly-aminoethanethioate + 2-iminoacetate + 1-deoxy-D-xylulose 5-phosphate = [ThiS sulfur-carrier protein]-C-terminal Gly-Gly + 2-[(2R,5Z)-2-carboxy-4-methylthiazol-5(2H)-ylidene]ethyl phosphate + 2 H2O + H(+) [RHEA:26297]
Other members. Genes: THIARS_70313 (A0A238D5X7)

Pathway: thiamine diphosphate biosynthesis (cofactor biosynthesis) in Thiomonas delicata.
